Organism: Parabacteroides distasonis ATCC 8503, genome GCF_000012845.1 (Bacteroidota); 9 of 10 orthologous groups of one pathway present.

- PyrB, Asparta (COG0540; Hte carbamoyltransferase, catalytic subunit): BDI_RS04160 (WP_005857322.1, 306 aa)
- AllB, Dihydroorotase (COG0044; EC 3.5.2.3): BDI_RS06510 (WP_011966389.1, 448 aa)
  (S)-dihydroorotate + H2O = N-carbamoyl-L-aspartate + H(+)
- PyrD, Dihydroorotate dehydrogenase (COG0167; EC 1.3.5.2): BDI_RS02700 (WP_005855718.1, 325 aa), BDI_RS05570 (WP_008779897.1, 305 aa), BDI_RS05860 (WP_011966335.1, 497 aa)
  (S)-dihydroorotate + a quinone = orotate + a quinol
- PyrE, Orotate phosphoribosyltransferase (COG0461; EC 2.4.2.10): BDI_RS18455 (WP_005858992.1, 211 aa)
  orotidine 5'-phosphate + diphosphate = orotate + 5-phospho-alpha-D-ribose 1-diphosphate
- PyrF, Orotidine-5'-phosphate decarboxylase (COG0284; EC 4.1.1.23): BDI_RS10525 (WP_005854382.1, 280 aa)
  orotidine 5'-phosphate + H(+) = UMP + CO2
- Adk, Adenylate kinase (COG0563; EC 2.7.4.3): BDI_RS09495 (WP_005854805.1, 190 aa)
  AMP + ATP = 2 ADP
- PyrH, Uridylate kinase (COG0528; EC 2.7.4.22): BDI_RS16840 (WP_005859761.1, 236 aa)
  UMP + ATP = UDP + ADP
- Ndk, Nucleoside diphosphate kinase (COG0105; EC 2.7.4.6): BDI_RS07865 (WP_011966511.1, 153 aa)
  (1) a ribonucleoside 5'-diphosphate + ATP = a ribonucleoside 5'-triphosphate + ADP. (2) a 2'-deoxyribonucleoside 5'-diphosphate + ATP = a 2'-deoxyribonucleoside 5'-triphosphate + ADP
- PyrG, CTP synthase (UTP-ammonia lyase) (COG0504; EC 6.3.4.2): BDI_RS02575 (WP_005855672.1, 535 aa)
  UTP + L-glutamine + ATP + H2O = CTP + L-glutamate + ADP + phosphate + 2 H(+)
Not found in this genome: PyrC (COG0418)

Pathway or system: Pyrimidine biosynthesis.
